Organism: Campylobacter gracilis RM3268. Proteins placed by automatic annotation (unreviewed entries).

Other members. Genes: efp (CAMGR0001_0449, C8PHK4)

Pathway: polypeptide chain elongation (protein biosynthesis) in Campylobacter gracilis RM3268.
